# Phenylalanine, tyrosine and tryptophan biosynthesis - Labrenzia sp. THAF35
KEGG pathway labt00400
Organism: Labrenzia sp. THAF35 (Prokaryotes > Bacteria > Alphaproteobacteria > Labrenzia)
Projected from a reference pathway through KEGG orthologs, so not all of it need apply to this organism.
Class: Metabolism > Amino acid metabolism

Shikimate pathway, phosphoenolpyruvate + erythrose-4P => chorismate (module M00022, complete in this genome):
1) Phosphoenolpyruvate + D-Erythrose 4-phosphate => 2-Dehydro-3-deoxy-D-arabino-heptonate 7-phosphate. Phosphoenolpyruvate + D-Erythrose 4-phosphate + H2O <=> 2-Dehydro-3-deoxy-D-arabino-heptonate 7-phosphate + Orthophosphate (R01826, EC 2.5.1.54). Catalysed by 3-deoxy-7-phosphoheptulonate synthase: aroH (FIU93_24200).
2) 2-Dehydro-3-deoxy-D-arabino-heptonate 7-phosphate => 3-Dehydroquinate. 2-Dehydro-3-deoxy-D-arabino-heptonate 7-phosphate <=> 3-Dehydroquinate + Orthophosphate (R03083, EC 4.2.3.4). Catalysed by 3-dehydroquinate synthase: aroB (FIU93_08170).
3) 3-Dehydroquinate <=> 3-Dehydroshikimate. 3-Dehydroquinate <=> 3-Dehydroshikimate + H2O (R03084, EC 4.2.1.10). Catalysed by 3-dehydroquinate dehydratase II: aroQ2 (FIU93_27720).
4) 3-Dehydroshikimate <=> Shikimate. Shikimate + NADP+ <=> 3-Dehydroshikimate + NADPH + H+ (R02413, EC 1.1.1.25). Catalysed by shikimate dehydrogenase: aroE1 (FIU93_05885).
5) Shikimate => Shikimate 3-phosphate. ATP + Shikimate <=> ADP + Shikimate 3-phosphate (R02412, EC 2.7.1.71). Catalysed by shikimate kinase: aroK (FIU93_08165).
6) Shikimate 3-phosphate <=> 5-O-(1-Carboxyvinyl)-3-phosphoshikimate. Phosphoenolpyruvate + Shikimate 3-phosphate <=> Orthophosphate + 5-O-(1-Carboxyvinyl)-3-phosphoshikimate (R03460, EC 2.5.1.19). Catalysed by 3-phosphoshikimate 1-carboxyvinyltransferase: aroA (FIU93_03130).
7) 5-O-(1-Carboxyvinyl)-3-phosphoshikimate => Chorismate. 5-O-(1-Carboxyvinyl)-3-phosphoshikimate <=> Chorismate + Orthophosphate (R01714, EC 4.2.3.5). Catalysed by chorismate synthase: aroC (FIU93_28700).

Tryptophan biosynthesis, chorismate => tryptophan (module M00023, complete in this genome):
1) Chorismate => Anthranilate. Chorismate + Ammonia <=> Anthranilate + Pyruvate + H2O (R00985, EC 4.1.3.27). Catalysed by anthranilate synthase: trpE (FIU93_23295). Alternatively: Chorismate + L-Glutamine <=> Anthranilate + Pyruvate + L-Glutamate (R00986, EC 4.1.3.27). Catalysed by anthranilate synthase: trpE.
2) Anthranilate <=> N-(5-Phospho-D-ribosyl)anthranilate. N-(5-Phospho-D-ribosyl)anthranilate + Diphosphate <=> Anthranilate + 5-Phospho-alpha-D-ribose 1-diphosphate (R01073, EC 2.4.2.18). Catalysed by anthranilate phosphoribosyltransferase: trpD (FIU93_19910).
3) N-(5-Phospho-D-ribosyl)anthranilate <=> 1-(2-Carboxyphenylamino)-1-deoxy-D-ribulose 5-phosphate (R03509, EC 5.3.1.24). Catalysed by phosphoribosylanthranilate isomerase: trpF (FIU93_05800).
4) 1-(2-Carboxyphenylamino)-1-deoxy-D-ribulose 5-phosphate <=> Indoleglycerol phosphate. 1-(2-Carboxyphenylamino)-1-deoxy-D-ribulose 5-phosphate <=> Indoleglycerol phosphate + CO2 + H2O (R03508, EC 4.1.1.48). Catalysed by indole-3-glycerol phosphate synthase: trpC (FIU93_19905).
5) Indoleglycerol phosphate <=> L-Tryptophan. L-Serine + Indoleglycerol phosphate <=> L-Tryptophan + D-Glyceraldehyde 3-phosphate + H2O (R02722, EC 4.2.1.20). Catalysed by tryptophan synthase alpha chain: trpA (FIU93_05780); tryptophan synthase beta chain: trpB (FIU93_05795).

Phenylalanine biosynthesis, chorismate => phenylpyruvate => phenylalanine (module M00024, partly present):
1) Chorismate <=> Prephenate (R01715, EC 5.4.99.5). Catalysed by chorismate mutase: tyrA1 (FIU93_06025); chorismate mutase: aroQ1 (FIU93_16470); chorismate mutase / prephenate dehydratase: FIU93_06550.
2) Prephenate => Phenylpyruvate. Prephenate <=> Phenylpyruvate + H2O + CO2 (R01373, EC 4.2.1.51). Catalysed by prephenate dehydratase: pheA (FIU93_03705); chorismate mutase / prephenate dehydratase: FIU93_06550.
3) Phenylpyruvate <=> L-Phenylalanine. L-Phenylalanine + 2-Oxoglutarate <=> Phenylpyruvate + L-Glutamate (R00694, EC 2.6.1.1, 2.6.1.9). Catalysed by aspartate aminotransferase: FIU93_13590; histidinol-phosphate aminotransferase: hisC1 (FIU93_05430), hisC2 (FIU93_06555), hisC3 (FIU93_19560).

Further reactions:
  Prephenate <=> 3-(4-Hydroxyphenyl)pyruvate. Prephenate + NAD+ <=> 3-(4-Hydroxyphenyl)pyruvate + CO2 + NADH + H+ (R01728, EC 1.3.1.12). Catalysed by cyclohexadieny/prephenate dehydrogenase: FIU93_06560.
  3-(4-Hydroxyphenyl)pyruvate <=> L-Tyrosine. L-Tyrosine + 2-Oxoglutarate <=> 3-(4-Hydroxyphenyl)pyruvate + L-Glutamate (R00734, EC 2.6.1.1, 2.6.1.9). Catalysed by aspartate aminotransferase: FIU93_13590; histidinol-phosphate aminotransferase: hisC1, hisC2, hisC3.
  L-Arogenate => L-Tyrosine. L-Arogenate + NAD+ <=> L-Tyrosine + CO2 + NADH + H+ (R00732, EC 1.3.1.43). Catalysed by cyclohexadieny/prephenate dehydrogenase: FIU93_06560.
  L-Arogenate => L-Phenylalanine. L-Arogenate <=> L-Phenylalanine + H2O + CO2 (R00691, EC 4.2.1.51). Catalysed by prephenate dehydratase: pheA; chorismate mutase / prephenate dehydratase: FIU93_06550.
  3-Dehydroshikimate => 3,4-Dihydroxybenzoate. 3-Dehydroshikimate <=> 3,4-Dihydroxybenzoate + H2O (R01627, EC 4.2.1.118). Catalysed by 3-dehydroshikimate dehydratase: hpd2 (FIU93_13805).
  Shikimate <=> 3-Dehydroshikimate. Shikimate + NAD+ <=> 3-Dehydroshikimate + NADH + H+ (R06847, EC 1.1.1.24). Catalysed by quinate/shikimate dehydrogenase (NAD+): aroE2 (FIU93_13825).
  Indoleglycerol phosphate <=> Indole. Indoleglycerol phosphate <=> Indole + D-Glyceraldehyde 3-phosphate (R02340, EC 4.2.1.20). Catalysed by tryptophan synthase alpha chain: trpA; tryptophan synthase beta chain: trpB.
  Indole => L-Tryptophan. L-Serine + Indole <=> L-Tryptophan + H2O (R00674, EC 4.2.1.20). Catalysed by tryptophan synthase alpha chain: trpA; tryptophan synthase beta chain: trpB.
  Quinate <=> 3-Dehydroquinate. Quinate + NAD+ <=> 3-Dehydroquinate + NADH + H+ (R01872, EC 1.1.1.24). Catalysed by quinate/shikimate dehydrogenase (NAD+): aroE2.

Modules complete in this genome:
  Shikimate pathway, phosphoenolpyruvate + erythrose-4P => chorismate (M00022)
  Tryptophan biosynthesis, chorismate => tryptophan (M00023)
